Organism: Avicennia marina
Source: MapMan bin assignment (PLAZA 5.0)

Genes assigned to this bin (1):
- MSTRG.19686

MapMan bin: Redox homeostasis > ascorbate-based redox regulation > ascorbate metabolism > L-gulose and D-gluconorate biosynthesis pathways > L-gulono-1,4-lactone oxidase (GULLO)
Identifier: 10.5.6.2.1
Parent bin: Redox homeostasis > ascorbate-based redox regulation > ascorbate metabolism > L-gulose and D-gluconorate biosynthesis pathways
